One subsystem of AGORA2 Bacteroides fragilis ERR1022457, a genome-scale metabolic model of Bacteroides fragilis ERR1022457, version 2.01: 7 reactions and 8 genes.

1. 4-amino-5-hydroxymethyl-2-methylpyrimidine synthetase
   5-amino-1-(5-phospho-D-ribosyl)imidazole + H2O -> 4-Amino-5-hydroxymethyl-2-methylpyrimidine + glycolaldehyde + 0.5 O2 + phosphate  (cytosol)
   Genes: ERR1022457.contigs.RAST.CDS.5202
   MetaNetX MNXR80464

2. hydroxymethylpyrimidine kinase (ATP), EC 2.7.1.49
   4-Amino-5-hydroxymethyl-2-methylpyrimidine + ATP -> 4-Amino-2-methyl-5-phosphomethylpyrimidine + ADP + H+  (cytosol)
   Genes: ERR1022457.contigs.RAST.CDS.3169
   MetaNetX MNXR2985

3. phosphomethylpyrimidine kinase, EC 2.7.4.7
   4-Amino-2-methyl-5-phosphomethylpyrimidine + ATP -> 2-Methyl-4-amino-5-hydroxymethylpyrimidine diphosphate + ADP  (cytosol)
   Genes: ERR1022457.contigs.RAST.CDS.3169
   MetaNetX MNXR69768

4. thiamine-phosphate diphosphorylase, EC 2.5.1.3
   2-Methyl-4-amino-5-hydroxymethylpyrimidine diphosphate + 4-Methyl-5-(2-phosphoethyl)-thiazole + H+ -> Diphosphate + Thiamin monophosphate  (cytosol)
   Genes: ERR1022457.contigs.RAST.CDS.5204
   MetaNetX MNXR55960

5. thiamine-phosphate kinase, EC 2.7.4.16
   ATP + Thiamin monophosphate -> ADP + Thiamine diphosphate  (cytosol)
   Genes: ERR1022457.contigs.RAST.CDS.4095

6. thiazole phosphate synthesis
   ATP + L-cysteine + 1-deoxy-D-xylulose 5-phosphate + L-tyrosine -> 4-Hydroxy-benzyl alcohol + 4-Methyl-5-(2-phosphoethyl)-thiazole + L-alanine + AMP + CO2 + H2O + H+ + Diphosphate  (cytosol)
   Genes: unknown gene and ERR1022457.contigs.RAST.CDS.5203 and ERR1022457.contigs.RAST.CDS.5200 and unknown genes and ERR1022457.contigs.RAST.CDS.5205
   MetaNetX MNXR69971

7. Thiamin Pyrophosphokinase (Ec 2.7.6.2)
   ATP + Thiamin -> AMP + H+ + Thiamine diphosphate  (cytosol)
   Genes: ERR1022457.contigs.RAST.CDS.878
   KEGG R00619; MetaNetX MNXR104886

Genes: ERR1022457.contigs.RAST.CDS.5202, ERR1022457.contigs.RAST.CDS.3169, ERR1022457.contigs.RAST.CDS.5203, ERR1022457.contigs.RAST.CDS.5200, ERR1022457.contigs.RAST.CDS.5205, ERR1022457.contigs.RAST.CDS.878, ERR1022457.contigs.RAST.CDS.4095, ERR1022457.contigs.RAST.CDS.5204

Subsystem: Thiamine metabolism